Pyrimidine degradation in Paucilactobacillus oligofermentans DSM 15707

Genome GCF_900015005.1 (Bacilli); 5 of 7 orthologous groups present.

- PncA, Ureidoacrylate amidohydrolase (COG1335; EC 3.5.1.110): LACOL_RS02005 (WP_057889850.1, 187 aa), LACOL_RS02380 (WP_057889786.1, 163 aa)
  (1) (Z)-3-ureidoacrylate + H2O + H(+) = (Z)-3-aminoacrylate + NH4(+) + CO2. (2) (Z)-2-methylureidoacrylate + H2O + H(+) = (Z)-2-methylaminoacrylate + NH4(+) + CO2
- RidA, Enamine deaminase RidA (COG0251; EC 3.5.99.10): LACOL_RS01455 (WP_057889954.1, 127 aa)
  (1) 2-iminobutanoate + H2O = 2-oxobutanoate + NH4(+). (2) 2-iminopropanoate + H2O = pyruvate + NH4(+)
- NfnB, Malonic semialdehyde reductase (COG0778; EC 1.1.1.298): LACOL_RS02630 (WP_057889740.1, 250 aa)
  3-hydroxypropanoate + NADP(+) = 3-oxopropanoate + NADPH + H(+)
- YdfG, 3-hydroxy acid dehydrogenase (COG4221; 1.1.1.298;EC 1.1.1.381): LACOL_RS02750 (WP_057889718.1, 247 aa)
  3-hydroxypropanoate + NADP(+) = 3-oxopropanoate + NADPH + H(+); L-allo-threonine + NADP(+) = aminoacetone + CO2 + NADPH
- UraA, Xanthine/uracil permease (COG2233): LACOL_RS00840 (WP_268871765.1, 418 aa), LACOL_RS06740 (WP_057889334.1, 425 aa)
Not found in this genome: SsuD (COG2141), RutF (COG1853)
